MapMan bin: RNA biosynthesis > RNA polymerase II-dependent transcription > transcription initiation > TFIIf basal transcription factor heterodimer > subunit alpha
Species: Zostera marina
Database: MapMan bin assignment (PLAZA 5.0)
Identifier: 15.3.3.4.1
Parent bin: RNA biosynthesis > RNA polymerase II-dependent transcription > transcription initiation > TFIIf basal transcription factor heterodimer

Genes assigned to this bin (2):
- Zosma02g02720
- Zosma03g18310
